Organism: Anaerotruncus colihominis. Proteins placed by automatic annotation (unreviewed entries).

Sub-pathway: iminoaspartate from L-aspartate (dehydrogenase route)
Step 1 of 1: aspartate dehydrogenase (EC 1.4.1.21). Genes: nadX (B5F11_02130, A0A1Y4MQA9)
  L-aspartate + NADP(+) + H2O = oxaloacetate + NH4(+) + NADPH + H(+) [RHEA:11784]
  L-aspartate + NAD(+) + H2O = oxaloacetate + NH4(+) + NADH + H(+) [RHEA:11788]

Sub-pathway: nicotinate D-ribonucleotide from nicotinate
Step 1 of 1: nicotinate phosphoribosyltransferase (EC 6.3.4.21). Genes: B5F11_02985 (A0A1Y4MR75), D0435_08865 (A0A845QL13)
  5-phospho-alpha-D-ribose 1-diphosphate + nicotinate + ATP + H2O = nicotinate beta-D-ribonucleotide + ADP + phosphate + diphosphate [RHEA:36163]

Sub-pathway: deamido-NAD(+) from nicotinate D-ribonucleotide
Step 1 of 1: nicotinate-nucleotide adenylyltransferase (EC 2.7.7.18). Genes: nadD (B5F11_04690, A0A1Y4MNP2), nadD (B5F11_06560, A0A1Y4N378), nadD (D0435_11820, A0A845QJP3)
  nicotinate beta-D-ribonucleotide + ATP + H(+) = deamido-NAD(+) + diphosphate [RHEA:22860]

Sub-pathway: NAD(+) from deamido-NAD(+) (L-Gln route)
Step 1 of 1: NAD(+) synthase (glutamine-hydrolyzing) (EC 6.3.5.1). Genes: nadE (B5F11_13470, A0A1Y4MVY7)
  deamido-NAD(+) + L-glutamine + ATP + H2O = L-glutamate + AMP + diphosphate + NAD(+) + H(+) [RHEA:24384]

Sub-pathway: NAD(+) from deamido-NAD(+) (ammonia route)
Step 1 of 1: NAD(+) synthase (EC 6.3.1.5). Genes: nadE (D0435_00195, A0A845QFT9)
  deamido-NAD(+) + NH4(+) + ATP = AMP + diphosphate + NAD(+) + H(+) [RHEA:21188]

Not placed at a step:
Other members. Genes: B5F11_02455 (A0A1Y4MVM1)

Pathway: NAD(+) biosynthesis (cofactor biosynthesis) in Anaerotruncus colihominis.
